A KEGG organism pathway
Organism: Streptomyces albireticuli (Prokaryotes > Bacteria > Actinomycetota > Streptomyces)
Genes are placed on KEGG's reference pathway by orthology. The organism may not use every step.

Reactions:
  2-Oxo-2,3-dihydrofuran-5-acetate => 3-Oxoadipate. 2-Oxo-2,3-dihydrofuran-5-acetate + H2O <=> 3-Oxoadipate (R02991, EC 3.1.1.24). Catalysed by 3-oxoadipate enol-lactonase: SMD11_6130; 3-oxoadipate enol-lactonase / 4-carboxymuconolactone decarboxylase: pcaL (SMD11_1392).
  Cyclohexane-1-carboxylate => trans-4-Hydroxycyclohexanecarboxylate. Cyclohexane-1-carboxylate + 2 Reduced ferredoxin + Oxygen + 2 H+ <=> trans-4-Hydroxycyclohexanecarboxylate + 2 Oxidized ferredoxin + H2O (R13327, EC 1.14.15.40). Catalysed by 3-phenylpropionate/trans-cinnamate dioxygenase ferredoxin reductase component: SMD11_4667, SMD11_4947.
  2-Hydroxymuconate <=> gamma-Oxalocrotonate (R03966, EC 5.3.2.6). Catalysed by 4-oxalocrotonate tautomerase: praC (SMD11_3324).
  3-Oxoadipyl-CoA => Succinyl-CoA + Acetyl-CoA. Succinyl-CoA + Acetyl-CoA <=> CoA + 3-Oxoadipyl-CoA (R00829, EC 2.3.1.16). Catalysed by acetyl-CoA acyltransferase: SMD11_0782, SMD11_1536, SMD11_4756.
  3,4-Dihydroxybenzoate => 3-Carboxy-cis,cis-muconate. 3,4-Dihydroxybenzoate + Oxygen <=> 3-Carboxy-cis,cis-muconate (R01631, EC 1.13.11.3). Catalysed by protocatechuate 3,4-dioxygenase, alpha subunit: pcaG (SMD11_1524); protocatechuate 3,4-dioxygenase, beta subunit: SMD11_1525.
  2-Carboxy-2,5-dihydro-5-oxofuran-2-acetate <=> 2-Oxo-2,3-dihydrofuran-5-acetate. 2-Carboxy-2,5-dihydro-5-oxofuran-2-acetate <=> 2-Oxo-2,3-dihydrofuran-5-acetate + CO2 (R03470, EC 4.1.1.44). Catalysed by 3-oxoadipate enol-lactonase / 4-carboxymuconolactone decarboxylase: pcaL.
  4-Hydroxybenzoate <=> 3,4-Dihydroxybenzoate. 4-Hydroxybenzoate + Oxygen + NADPH + H+ <=> 3,4-Dihydroxybenzoate + NADP+ + H2O (R01298, EC 1.14.13.2). Catalysed by p-hydroxybenzoate 3-monooxygenase: pobA (SMD11_1523).
  3-Hydroxypimeloyl-CoA => 3-Oxopimeloyl-CoA. 3-Hydroxypimeloyl-CoA + NAD+ <=> 3-Oxopimeloyl-CoA + NADH + H+ (R05305, EC 1.1.1.35). Catalysed by 3-hydroxyacyl-CoA dehydrogenase / enoyl-CoA hydratase / 3-hydroxybutyryl-CoA epimerase: fadJ (SMD11_1128).
  3-Oxopimeloyl-CoA => Glutaryl-CoA. 3-Oxopimeloyl-CoA + CoA <=> Glutaryl-CoA + Acetyl-CoA (R05586, EC 2.3.1.16). Catalysed by acetyl-CoA acyltransferase: SMD11_0782, SMD11_1536, SMD11_4756.
  Glutaryl-CoA => Crotonoyl-CoA. Glutaryl-CoA + Electron-transferring flavoprotein <=> Crotonoyl-CoA + Reduced electron-transferring flavoprotein + CO2 (R02488, EC 1.3.8.6). Catalysed by glutaryl-CoA dehydrogenase: SMD11_5265.
  Crotonoyl-CoA => (S)-3-Hydroxybutanoyl-CoA. (S)-3-Hydroxybutanoyl-CoA <=> Crotonoyl-CoA + H2O (R03026, EC 4.2.1.17). Catalysed by enoyl-CoA hydratase: SMD11_2115, paaF (SMD11_6375); 3-hydroxyacyl-CoA dehydrogenase / enoyl-CoA hydratase / 3-hydroxybutyryl-CoA epimerase: fadJ.
  (S)-3-Hydroxybutanoyl-CoA => Acetoacetyl-CoA. (S)-3-Hydroxybutanoyl-CoA + NADP+ <=> Acetoacetyl-CoA + NADPH + H+ (R01976, EC 1.1.1.157). Catalysed by 3-hydroxybutyryl-CoA dehydrogenase: paaH (SMD11_1336), paaH (SMD11_2196), paaH (SMD11_3489), paaH (SMD11_5426), paaH (SMD11_6364).
  Acetoacetyl-CoA => Acetyl-CoA. 2 Acetyl-CoA <=> CoA + Acetoacetyl-CoA (R00238, EC 2.3.1.16, 2.3.1.9). Catalysed by acetyl-CoA C-acetyltransferase: SMD11_0782, SMD11_4756, SMD11_1129, SMD11_2181, SMD11_4145, SMD11_5904, SMD11_6625; acetyl-CoA acyltransferase: SMD11_0782, SMD11_1536, SMD11_4756.
  3-Hydroxybenzoate => 2,5-Dihydroxybenzoate. 3-Hydroxybenzoate + Oxygen + NADH + H+ <=> 2,5-Dihydroxybenzoate + NAD+ + H2O (R02589, EC 1.14.13.24). Catalysed by 3-hydroxybenzoate 6-monooxygenase: SMD11_3540.

This pathway is Benzoate degradation - Streptomyces albireticuli.
KEGG pathway salj00362
Class: Metabolism > Xenobiotics biodegradation and metabolism
